Organism: Aspergillus wentii DTO 134E9. Proteins placed by automatic annotation (unreviewed entries).

Sub-pathway: L-ornithine and urea from L-arginine
Step 1 of 1: arginase (EC 3.5.3.1). Genes: ASPWEDRAFT_128517 (A0A1L9RWR3), ASPWEDRAFT_56809 (A0A1L9S3R4)
  L-arginine + H2O = urea + L-ornithine [RHEA:20569]

Pathway: urea cycle (nitrogen metabolism) in Aspergillus wentii DTO 134E9.
